Organism: Lyngbya aestuarii BL J. Proteins placed by automatic annotation (unreviewed entries).

Sub-pathway: L-leucine from 3-methyl-2-oxobutanoate
Step 1 of 4: 2-isopropylmalate synthase (EC 2.3.3.13). Genes: leuA (M595_5915, U7Q8M4)
  3-methyl-2-oxobutanoate + acetyl-CoA + H2O = (2S)-2-isopropylmalate + CoA + H(+) [RHEA:21524]
Step 2 of 4: 3-isopropylmalate dehydratase (EC 4.2.1.33). Genes: leuC (M595_3519, U7QF11), leuD (M595_2300, U7QIN7)
  (2R,3S)-3-isopropylmalate = (2S)-2-isopropylmalate [RHEA:32287]
Step 3 of 4: 3-isopropylmalate dehydrogenase (EC 1.1.1.85). Genes: leuB (M595_4926, U7QD37)
  (2R,3S)-3-isopropylmalate + NAD(+) = 4-methyl-2-oxopentanoate + CO2 + NADH [RHEA:32271]
Step 4 of 4: branched-chain-amino-acid transaminase (EC 2.6.1.42). Genes: M595_4680 (U7QC03)
  L-leucine + 2-oxoglutarate = 4-methyl-2-oxopentanoate + L-glutamate [RHEA:18321]
  L-isoleucine + 2-oxoglutarate = (S)-3-methyl-2-oxopentanoate + L-glutamate [RHEA:24801]
  L-valine + 2-oxoglutarate = 3-methyl-2-oxobutanoate + L-glutamate [RHEA:24813]

Pathway: L-leucine biosynthesis (amino-acid biosynthesis) in Lyngbya aestuarii BL J.
